MapMan bin: DNA damage response > mismatch repair (MMR) > MLH1-PMS1 heterodimer > component MLH1
Species: Glycine max
Database: MapMan bin assignment (PLAZA 5.0)
Identifier: 14.7.2.1
Parent bin: DNA damage response > mismatch repair (MMR) > MLH1-PMS1 heterodimer

Genes assigned to this bin (1):
- LOC100794788 (DNA mismatch repair protein MLH1)
